S-adenosyl-L-methionine biosynthesis in Mycobacterium shigaense

Class: Amino-acid biosynthesis. Proteins placed by automatic annotation (unreviewed entries).

Sub-pathway: S-adenosyl-L-methionine from L-methionine
Step 1 of 1: methionine adenosyltransferase (EC 2.5.1.6). Genes: metK (MSG_02074, A0A1Z4EGY4)
  L-methionine + ATP + H2O = S-adenosyl-L-methionine + phosphate + diphosphate [RHEA:21080]
